One subsystem of Gut microbiome atlas model msp_0735, a genome-scale metabolic model of Monoglobus pectinilyticus (metagenomic species pangenome msp_0735): 16 reactions.
The model file names no subsystems; reactions are grouped by the subsystem or pathway that their identifiers have in BiGG, VMH, KEGG or MetaCyc, so a group may be only a fragment of its pathway.

reaction | equation | compartment | EC | gene rule | PMID
2-Hydroxybutane-1,2,4-tricarboxylate 2-oxoglutarate-lyase | H2O + Acetyl-CoA + 2-Oxoglutarate → CoA + H+ + Homocitrate | cytosol | 2.3.3.14, 4.1.3.21 | - | -
L-2-Aminoadipate:2-oxoglutarate aminotransferase | 2-Oxoglutarate + L-2-Aminoadipate ⇌ L-Glutamate + 2-Oxoadipate | cytosol | 2.6.1.39 | - | -
Acetyl-L,L-diaminopimelate aminotransferase | 2-Oxoglutarate + N-acetyl-LL-2,6-diaminopimelate ⇌ L-Glutamate + L-2-Acetamido-6-oxopimelate | cytosol | 2.6.1.- | - | -
N-Succinyl-L-2,6-diaminoheptanedioate:2-ocoglytarate | 2-Oxoglutarate + N-Succinyl-L-2,6-diaminopimelate ⇌ L-Glutamate + N-Succinyl-L-2-amino-6-oxopimelate | cytosol | 2.6.1.17 | - | -
Succinyl-CoA:2,3,4,5-tetrahydropyridine-2,6-dicarboxylate | CoA + N-Succinyl-L-2-amino-6-oxopimelate → H2O + Succinyl-CoA + tetrahydrodipicolinate | cytosol | 2.3.1.117 | - | -
2,3,4,5-Tetrahydrodipicolinate:NAD+ oxidoreductase | NAD + tetrahydrodipicolinate ⇌ NADH + H+ + Dihydrodipicolinate | cytosol | 1.3.1.26 | - | -
2,3,4,5-Tetrahydrodipicolinate:NADP+ oxidoreductase | NADP + tetrahydrodipicolinate ⇌ NADPH + H+ + Dihydrodipicolinate | cytosol | 1.3.1.26 | - | -
Acetyl-CoA:L-2,3,4,5-tetrahydrodipicolinate N2-acetyltransferase | H2O + Acetyl-CoA + tetrahydrodipicolinate ⇌ CoA + L-2-Acetamido-6-oxopimelate | cytosol | 2.3.1.89 | - | -
N6-Acetyl-LL-2,6-diaminoheptanedioate amidohydrolase | H2O + N-acetyl-LL-2,6-diaminopimelate → Acetate + LL-2,6-Diaminopimelate | cytosol | 3.5.1.47 | - | -
N-Succinyl-LL-2,6-diaminoheptanedioate amidohydrolase | H2O + N-Succinyl-L-2,6-diaminopimelate ⇌ Succinate + LL-2,6-Diaminopimelate | cytosol | 3.5.1.18 | - | -
LL-2,6-Diaminoheptanedioate 2-epimerase | LL-2,6-Diaminopimelate ⇌ meso-2,6-Diaminopimelate | cytosol | 5.1.1.7 | - | -
meso-2,6-Diaminoheptanedioate carboxy-lyase | H+ + meso-2,6-Diaminopimelate → CO2 + L-Lysine | cytosol | 4.1.1.20 | - | -
N6-(L-1,3-Dicarboxypropyl)-L-lysine:NAD+ oxidoreductase | NADH + 2-Oxoglutarate + L-Lysine + H+ → H2O + NAD + Saccharopine | cytosol | 1.5.1.7 | - | -
UDP-N-acetylmuramoyl-L-alanyl-D-glutamate:meso-2,6- | ATP + meso-2,6-Diaminopimelate + UDP-N-acetylmuramoyl-L-alanyl-D-glutamate → ADP + Phosphate + H+ + UDP-N-acetylmuramoyl-L-alanyl-D-gamma-glutamyl-meso-2-6-diaminopimelate | cytosol | 6.3.2.13 | - | -
UDP-N-acetylmuramoyl-L-alanyl-D-glutamyl-meso-2,6- | ATP + Ala-Ala + UDP-N-acetylmuramoyl-L-alanyl-D-gamma-glutamyl-meso-2-6-diaminopimelate → ADP + Phosphate + H+ + UDP-N-acetylmuramoyl-L-alanyl-D-glutamyl-6-carboxy-L-lysyl-D-alanyl- D-alanine | cytosol | 6.3.2.10, 6.3.2.15 | - | -
LL-2,6-diaminoheptanedioate:2-oxoglutarate aminotransferase | 2-Oxoglutarate + LL-2,6-Diaminopimelate → H2O + L-Glutamate + H+ + tetrahydrodipicolinate | cytosol | 2.6.1.83 | - | -

Subsystem: Lysine biosynthesis